Purine nucleoside salvage in Kitasatospora setae KM-6054

Class: Purine metabolism. Proteins placed by automatic annotation (unreviewed entries).

Member: purine-nucleoside phosphorylase (EC 2.4.2.1). Genes: mtaP (KSE_04340, E4N500)
  a purine D-ribonucleoside + phosphate = a purine nucleobase + alpha-D-ribose 1-phosphate [RHEA:19805]
Member: purine-nucleoside phosphorylase (EC 2.4.2.1). Genes: punA (KSE_29910, E4NC72)
  a purine 2'-deoxy-D-ribonucleoside + phosphate = a purine nucleobase + 2-deoxy-alpha-D-ribose 1-phosphate [RHEA:36431]
